Pathway: Biosynthesis of ansamycins - Maribellus comscasis
KEGG pathway mcos01051
Organism: Maribellus comscasis (Prokaryotes > Bacteria > Bacteroidota > Maribellus)
Projected from a reference pathway through KEGG orthologs, so not all of it need apply to this organism.
Class: Metabolism > Metabolism of terpenoids and polyketides

## Reactions
  UDP-3-ketoglucose => UDP-kanosamine. UDP-3-ketoglucose + L-Glutamate <=> UDP-kanosamine + 2-Oxoglutarate (R06586, EC 2.6.1.-). Catalysed by 3-amino-5-hydroxybenzoate synthase: GM418_28500.
  Aminofructose 6-phosphate => Iminoerythrose 4-phosphate. Aminofructose 6-phosphate + D-Ribose 5-phosphate <=> Iminoerythrose 4-phosphate + Sedoheptulose 7-phosphate (R06590, EC 2.2.1.1). Catalysed by transketolase: GM418_04675.
  5-Amino-5-deoxy-3-dehydroshikimate => 3-Amino-5-hydroxybenzoate. 5-Amino-5-deoxy-3-dehydroshikimate <=> 3-Amino-5-hydroxybenzoate + H2O (R06595, EC 4.2.1.144). Catalysed by 3-amino-5-hydroxybenzoate synthase: GM418_28500.
